Valine, leucine, and isoleucine metabolism in Roseimaritima ulvae DSM 25454
Subsystem of EMBL GEMs Roseimaritima ulvae DSM 25454, a genome-scale metabolic model of Roseimaritima ulvae DSM 25454. It holds 15 reactions and 12 genes.
The model file names no subsystems; reactions are grouped by the subsystem or pathway that their identifiers have in BiGG, VMH, KEGG or MetaCyc, so a group may be only a fragment of its pathway.

1. Acetolactate synthase (ACLS), EC 2.2.1.6
   H+ + 2 Pyruvate → (S)-2-Acetolactate + CO2  (cytosol)
   Genes: WP_068131586.1

2. Ketol-acid reductoisomerase (2,3-dihydroxy-3-methylbutanoate) (KARA1), EC 1.1.1.86
   (R)-2,3-Dihydroxy-3-methylbutanoate + NADP+ ⇌ (S)-2-Acetolactate + H+ + NADPH  (cytosol)
   Genes: WP_068133361.1

3. Dihydroxy-acid dehydratase (2,3-dihydroxy-3-methylbutanoate) (DHAD1), EC 4.2.1.9
   (R)-2,3-Dihydroxy-3-methylbutanoate → 3-Methyl-2-oxobutanoate + H2O  (cytosol)
   Genes: WP_068130565.1 or WP_068134030.1 or WP_084427597.1

4. 2-isopropylmalate synthase (IPPS), EC 2.3.3.13
   3-Methyl-2-oxobutanoate + Acetyl-CoA + H2O → 3-Carboxy-3-hydroxy-4-methylpentanoate + CoA + H+  (cytosol)
   Genes: WP_068131262.1 or WP_068137264.1

5. 2-isopropylmalate hydratase (IPPMIb), EC 4.2.1.33
   2-Isopropylmaleate + H2O ⇌ 3-Carboxy-3-hydroxy-4-methylpentanoate  (cytosol)
   Genes: WP_068134524.1 or (WP_068134522.1 and WP_068134524.1)

6. Valine transaminase (VALTA), EC 2.6.1.6
   2-Oxoglutarate + L-Valine ⇌ 3-Methyl-2-oxobutanoate + L-Glutamate  (cytosol)
   Genes: WP_068135458.1

7. Isoleucine transaminase (ILETA), EC 2.6.1.42
   2-Oxoglutarate + L-Isoleucine ⇌ (S)-3-Methyl-2-oxopentanoate + L-Glutamate  (cytosol)
   Genes: WP_068135458.1

8. Leucine transaminase (LEUTA), EC 2.6.1.67
   2-Oxoglutarate + L-Leucine ⇌ 4-Methyl-2-oxopentanoate + L-Glutamate  (cytosol)
   Genes: WP_068135458.1

9. 3-isopropylmalate dehydrogenase (IPMD), EC 1.1.1.85
   3-Carboxy-2-hydroxy-4-methylpentanoate + NAD+ → 3-Carboxy-4-methyl-2-oxopentanoate + H+ + NADH  (cytosol)
   Genes: WP_068135736.1

10. 2-Oxo-4-methyl-3-carboxypentanoate decarboxylation (OMCDC), EC 1.1.1.85
   3-Carboxy-4-methyl-2-oxopentanoate + H+ → 4-Methyl-2-oxopentanoate + CO2  (cytosol)
   Genes: none (spontaneous)

11. 3-isopropylmalate dehydratase (IPPMIa), EC 4.2.1.33
   3-Carboxy-2-hydroxy-4-methylpentanoate ⇌ 2-Isopropylmaleate + H2O  (cytosol)
   Genes: WP_068134524.1 or (WP_068134522.1 and WP_068134524.1)

12. L-threonine deaminase (THRD_L), EC 4.3.1.19
   L-Threonine → 2-Oxobutanoate + Ammonium  (cytosol)
   Genes: WP_084428145.1

13. 2-aceto-2-hydroxybutanoate synthase (ACHBS), EC 2.2.1.6
   2-Oxobutanoate + H+ + Pyruvate → (S)-2-Aceto-2-hydroxybutanoate + CO2  (cytosol)

14. Ketol-acid reductoisomerase (2-Acetolactate) (KARA2), EC 1.1.1.86
   (S)-2-Aceto-2-hydroxybutanoate + H+ + NADPH ⇌ (R)-2,3-Dihydroxy-3-methylpentanoate + NADP+  (cytosol)
   Genes: WP_068133361.1

15. Dihydroxy-acid dehydratase (2,3-dihydroxy-3-methylpentanoate) (DHAD2), EC 4.2.1.9
   (R)-2,3-Dihydroxy-3-methylpentanoate → (S)-3-Methyl-2-oxopentanoate + H2O  (cytosol)
   Genes: WP_068130565.1 or WP_068134030.1 or WP_084427597.1